A KEGG organism pathway
Organism: Andrographis paniculata (Eukaryotes > Plants > Eudicots > Acanthus family)
Derived from the reference map by orthology, which does not show that the pathway is active here.

## Reaction sequence 1
1) L-Aspartate => 4-Phospho-L-aspartate. ATP + L-Aspartate <=> ADP + 4-Phospho-L-aspartate (R00480, EC 2.7.2.4). Catalysed by aspartate kinase: 127241474, 127258011; bifunctional aspartokinase / homoserine dehydrogenase 1: 127256971.
2) 4-Phospho-L-aspartate => L-Aspartate 4-semialdehyde. L-Aspartate 4-semialdehyde + Orthophosphate + NADP+ <=> 4-Phospho-L-aspartate + NADPH + H+ (R02291, EC 1.2.1.11). Catalysed by aspartate-semialdehyde dehydrogenase: 127261424.
3) L-Aspartate 4-semialdehyde <=> L-Homoserine. L-Homoserine + NAD+ <=> L-Aspartate 4-semialdehyde + NADH + H+ (R01773, EC 1.1.1.3). Catalysed by bifunctional aspartokinase / homoserine dehydrogenase 1: 127256971. Alternatively: L-Homoserine + NADP+ <=> L-Aspartate 4-semialdehyde + NADPH + H+ (R01775, EC 1.1.1.3). Catalysed by bifunctional aspartokinase / homoserine dehydrogenase 1: 127256971.
4) L-Homoserine => O-Phospho-L-homoserine. ATP + L-Homoserine <=> ADP + O-Phospho-L-homoserine (R01771, EC 2.7.1.39). Catalysed by homoserine kinase: 127246519.
5) O-Phospho-L-homoserine => L-Threonine. O-Phospho-L-homoserine + H2O <=> L-Threonine + Orthophosphate (R01466, EC 4.2.3.1). Catalysed by threonine synthase: 127254707.

## Reaction sequence 2
1) 3-Phospho-D-glycerate <=> 3-Phosphonooxypyruvate. 3-Phospho-D-glycerate + NAD+ <=> 3-Phosphonooxypyruvate + NADH + H+ (R01513, EC 1.1.1.95). Catalysed by D-3-phosphoglycerate dehydrogenase / 2-oxoglutarate reductase: 127241724, 127253714, 127254050, 127260834.
2) 3-Phosphonooxypyruvate <=> O-Phospho-L-serine. O-Phospho-L-serine + 2-Oxoglutarate <=> 3-Phosphonooxypyruvate + L-Glutamate (R04173, EC 2.6.1.52). Catalysed by phosphoserine aminotransferase: 127242468, 127253067.
3) O-Phospho-L-serine => L-Serine. O-Phospho-L-serine + H2O <=> L-Serine + Orthophosphate (R00582, EC 3.1.3.3). Catalysed by phosphoserine phosphatase: 127241590.

## Reaction sequence 3
1) Glycine + Lipoylprotein <=> [Protein]-S8-aminomethyldihydrolipoyllysine + CO2 (R03425, EC 1.4.4.2). Catalysed by glycine cleavage system P protein (glycine dehydrogenase): 127243419.
2) [Protein]-S8-aminomethyldihydrolipoyllysine + Tetrahydrofolate <=> Dihydrolipoylprotein + 5,10-Methylenetetrahydrofolate + Ammonia (R04125, EC 2.1.2.10). Catalysed by glycine cleavage system T protein (aminomethyltransferase): 127247661.
3) Dihydrolipoylprotein => Lipoylprotein. Dihydrolipoylprotein + NAD+ <=> Lipoylprotein + NADH + H+ (R03815, EC 1.8.1.4). Catalysed by dihydrolipoyl dehydrogenase: 127250125, 127250682, 127261244.
4) From the substrate of step 2: Glycine + Tetrahydrofolate => Ammonia + 5,10-Methylenetetrahydrofolate. Glycine + Tetrahydrofolate + NAD+ <=> 5,10-Methylenetetrahydrofolate + Ammonia + CO2 + NADH + H+ (R01221, EC 1.4.1.27). Catalysed by glycine cleavage system P protein (glycine dehydrogenase): 127243419; dihydrolipoyl dehydrogenase: 127250125, 127250682, 127261244; glycine cleavage system T protein (aminomethyltransferase): 127247661; glycine cleavage system H protein: 127247265, 127249947, 127255371.

## Reaction sequence 4 (genes listed for only part of it)
1) Betaine => N,N-Dimethylglycine. Reaction R13016. No gene is listed for this step.
2) N,N-Dimethylglycine => Sarcosine. Reaction R01564 or R01565 or R13028. No gene is listed for this step.
3) Sarcosine => Glycine. Sarcosine + H2O + Oxygen <=> Glycine + Formaldehyde + Hydrogen peroxide (R00610, EC 1.5.3.1). Catalysed by sarcosine oxidase / L-pipecolate oxidase: 127255876.
4) Glycine <=> L-Serine. 5,10-Methylenetetrahydrofolate + Glycine + H2O <=> Tetrahydrofolate + L-Serine (R00945, EC 2.1.2.1). Catalysed by glycine hydroxymethyltransferase: 127243527, 127248353, 127249197, 127260930, 127261064, 127262296.
5) L-Serine => Pyruvate. L-Serine <=> Pyruvate + Ammonia (R00220, EC 4.3.1.19). Catalysed by threonine dehydratase: 127250941, 127250996, 127251122, 127266323.

## Further reactions
  Betaine aldehyde => Betaine. Betaine aldehyde + NAD+ + H2O <=> Betaine + NADH + 2 H+ (R02565, EC 1.2.1.8). Catalysed by betaine-aldehyde dehydrogenase: 127241734, 127241774, 127252780, 127255240; aldehyde dehydrogenase family 7 member A1: 127240224.
  Betaine aldehyde => Betaine. Betaine aldehyde + NADP+ + H2O <=> Betaine + NADPH + 2 H+ (R02566, EC 1.2.1.8). Catalysed by betaine-aldehyde dehydrogenase: 127241734, 127241774, 127252780, 127255240; aldehyde dehydrogenase family 7 member A1: 127240224.
  L-Threonine <=> Glycine. L-Threonine <=> Glycine + Acetaldehyde (R00751, EC 4.1.2.48). Catalysed by threonine aldolase: 127241688.
  Aminoacetone => Methylglyoxal. Aminoacetone + H2O + Oxygen <=> Methylglyoxal + Ammonia + Hydrogen peroxide (R02529, EC 1.4.3.21). Catalysed by primary-amine oxidase: 127240372, 127240374, 127246084, 127246532, 127248627, 127249271, 127251223, 127255227.
  Glycine <=> Glyoxylate. Glycine + 2-Oxoglutarate <=> Glyoxylate + L-Glutamate (R00372, EC 2.6.1.4, 2.6.1.44). Catalysed by alanine-glyoxylate transaminase / (R)-3-amino-2-methylpropionate-pyruvate transaminase: 127239499, 127240055, 127253769, 127259508; alanine-glyoxylate transaminase / serine-glyoxylate transaminase / serine-pyruvate transaminase: 127244022; glutamate--glyoxylate aminotransferase: 127245394.
  Glycine <=> L-Allothreonine. L-Allothreonine <=> Glycine + Acetaldehyde (R06171, EC 4.1.2.48). Catalysed by threonine aldolase: 127241688.
  L-Threonine => 2-Oxobutanoate. L-Threonine <=> 2-Oxobutanoate + Ammonia (R00996, EC 4.3.1.19). Catalysed by threonine dehydratase: 127250941, 127250996, 127251122, 127266323.
  L-Serine <=> Hydroxypyruvate. L-Serine + Pyruvate <=> Hydroxypyruvate + L-Alanine (R00585, EC 2.6.1.51). Catalysed by alanine-glyoxylate transaminase / serine-glyoxylate transaminase / serine-pyruvate transaminase: 127244022.
  L-Serine <=> Glycine. L-Serine + Glyoxylate <=> Hydroxypyruvate + Glycine (R00588, EC 2.6.1.45). Catalysed by alanine-glyoxylate transaminase / serine-glyoxylate transaminase / serine-pyruvate transaminase: 127244022.
  L-Serine <=> D-Serine (R00589, EC 5.1.1.18). Catalysed by serine racemase: 127255527.
  L-Serine => L-Tryptophan. L-Serine + Indoleglycerol phosphate <=> L-Tryptophan + D-Glyceraldehyde 3-phosphate + H2O (R02722, EC 4.2.1.20). Catalysed by tryptophan synthase alpha chain: 127259864; tryptophan synthase beta chain: 127249773, 127253403; tryptophan synthase beta chain: 127243153.
  D-Glycerate <=> Hydroxypyruvate. D-Glycerate + NAD+ <=> Hydroxypyruvate + NADH + H+ (R01388, EC 1.1.1.29, 1.1.1.81). Catalysed by glycerate dehydrogenase: 127252679; glyoxylate/hydroxypyruvate reductase: 127240095, 127252561, 127255990.
  D-Glycerate <=> Hydroxypyruvate. D-Glycerate + NADP+ <=> Hydroxypyruvate + NADPH + H+ (R01392, EC 1.1.1.79, 1.1.1.81). Catalysed by glyoxylate/hydroxypyruvate reductase: 127240095, 127252561, 127255990.
  D-Glycerate => 3-Phospho-D-glycerate. ATP + D-Glycerate <=> ADP + 3-Phospho-D-glycerate (R01514, EC 2.7.1.31). Catalysed by D-glycerate 3-kinase: 127262990.
  2-Phospho-D-glycerate <=> 3-Phospho-D-glycerate (R01518, EC 5.4.2.11, 5.4.2.12). Catalysed by 2,3-bisphosphoglycerate-dependent phosphoglycerate mutase: 127242526; 2,3-bisphosphoglycerate-independent phosphoglycerate mutase: 127240708, 127265945; 2,3-bisphosphoglycerate-dependent phosphoglycerate mutase: 127257921.

The pathway described above: Glycine, serine and threonine metabolism - Andrographis paniculata
KEGG pathway apan00260
Class: Metabolism > Amino acid metabolism

## Modules complete in this genome
  Serine biosynthesis, glycerate-3P => serine (M00020)
  Threonine biosynthesis, aspartate => homoserine => threonine (M00018)
  Glycine cleavage system (M00621)
